Metabolism and regulation

Organism: Galdieria sulphuraria
Source: Plant Reactome R-GSU-2744345; GO: metabolic process (GO:0008152)

Inferred computationally, by protein orthology, from the curated rice pathway; names of forms and residue numbers follow that pathway's proteins.

Sub-pathways:
- Generation of precursor metabolites and energy
- Amino acid metabolism
- Amine and polyamine biosynthesis
- Carbohydrate metabolism
- Cofactor biosyntheses
- Detoxification
- Hormone signaling, transport, and metabolism
- Secondary metabolism
- Fatty acid and lipid metabolism
- Inorganic nutrients metabolism
- Nucleotide metabolism
- Photorespiration

Genes (sub-pathways included) (239): Gasu_00060, Gasu_00190, Gasu_00270, Gasu_00620, Gasu_00860, Gasu_01050, Gasu_01160, Gasu_01510, Gasu_01520, Gasu_01880, Gasu_02530, Gasu_03040, Gasu_03170, Gasu_03410, Gasu_03710, Gasu_03900, Gasu_03980, Gasu_04390, Gasu_04650, Gasu_04910, Gasu_05610, Gasu_05650, Gasu_05770, Gasu_05900, Gasu_06100, Gasu_06490, Gasu_06870, Gasu_07190, Gasu_07910, Gasu_08170, Gasu_08440, Gasu_08490, Gasu_09130, Gasu_09530, Gasu_09660, Gasu_10030, Gasu_11120, Gasu_11210, Gasu_11420, Gasu_11580, Gasu_11870, Gasu_12380, Gasu_12490, Gasu_12770, Gasu_12950, Gasu_13120, Gasu_13400, Gasu_13460, Gasu_14260, Gasu_14410, Gasu_14780, Gasu_15110, Gasu_15490, Gasu_16100, Gasu_16330, Gasu_16620, Gasu_17150, Gasu_17210, Gasu_17300, Gasu_18020, Gasu_18090, Gasu_18200, Gasu_18300, Gasu_18960, Gasu_19270, Gasu_19690, Gasu_19730, Gasu_20090, Gasu_20100, Gasu_20110, Gasu_20140, Gasu_20860, Gasu_21170, Gasu_21370, Gasu_21930, Gasu_22040, Gasu_22120, Gasu_23040, Gasu_23250, Gasu_23260, Gasu_23340, Gasu_24060, Gasu_24070, Gasu_24200, Gasu_24450, Gasu_24750, Gasu_24950, Gasu_25400, Gasu_25760, Gasu_25800, Gasu_25840, Gasu_25940, Gasu_26040, Gasu_26260, Gasu_26310, Gasu_26380, Gasu_26460, Gasu_26760, Gasu_26840, Gasu_26990, Gasu_27160, Gasu_27240, Gasu_27340, Gasu_27800, Gasu_27870, Gasu_27980, Gasu_28410, Gasu_28560, Gasu_28670, Gasu_28890, Gasu_29240, Gasu_29340, Gasu_29560, Gasu_29750, Gasu_29840, Gasu_30110, Gasu_30210, Gasu_30450, Gasu_30540, Gasu_30780, Gasu_30970, Gasu_31150, Gasu_31220, Gasu_31420, Gasu_31800, Gasu_31940, Gasu_32380, Gasu_32640, Gasu_32870, Gasu_33510, Gasu_34920, Gasu_35770, Gasu_35840, Gasu_36430, Gasu_36490, Gasu_36870, Gasu_37650, Gasu_37730, Gasu_37790, Gasu_38040, Gasu_38180, Gasu_38450, Gasu_38940, Gasu_39250, Gasu_39510, Gasu_39960, Gasu_40050, Gasu_40250, Gasu_40500, Gasu_40650, Gasu_40690, Gasu_40760, Gasu_41020, Gasu_41040, Gasu_42090, Gasu_42330, Gasu_42400, Gasu_42510, Gasu_42740, Gasu_43310, Gasu_43500, Gasu_43710, Gasu_43810, Gasu_43930, Gasu_44120, Gasu_44560, Gasu_44860, Gasu_44870, Gasu_45380, Gasu_45520, Gasu_45590, Gasu_45950, Gasu_46450, Gasu_46540, Gasu_47250, Gasu_47430, Gasu_47860, Gasu_47890, Gasu_48050, Gasu_48120, Gasu_48130, Gasu_48290, Gasu_48300, Gasu_48400, Gasu_48500, Gasu_48740, Gasu_48810, Gasu_49040, Gasu_49900, Gasu_50150, Gasu_50970, Gasu_51770, Gasu_51780, Gasu_51810, Gasu_51920, Gasu_52790, Gasu_53390, Gasu_53750, Gasu_54140, Gasu_54210, Gasu_54620, Gasu_54810, Gasu_54890, Gasu_54930, Gasu_55090, Gasu_55180, Gasu_55270, Gasu_55380, Gasu_55870, Gasu_56810, Gasu_56890, Gasu_57430, Gasu_57610, Gasu_57820, Gasu_57920, Gasu_58190, Gasu_58430, Gasu_58490, Gasu_59080, Gasu_59870, Gasu_60010, Gasu_60150, Gasu_60440, Gasu_60480, Gasu_60660, Gasu_60820, Gasu_61820, Gasu_62290, Gasu_62410, Gasu_62510, Gasu_62600, Gasu_62880, Gasu_62890, Gasu_62990, Gasu_63700, Gasu_64120, Gasu_64640, Gasu_64650, Gasu_65890
Oryza sativa Japonica Group genes: RBOHE, RBOHF